Organism: Homo sapiens
Evidence: text mining, prediction, high-throughput screens or automatic expansion of pathway diagrams; not curated as such by hand

Text-mined or predicted regulation:
Transcription factors without a cited paper, each regulates transcription of [this gene product]: EP300 [ENCODE-distal]; FOXA1, STAT1 [PAZAR, DoRothEA confidence D]

Intercellular roles and location: ecm, secreted, secreted peptidase inhibitor

Target: SPINK6
Identifier: Q6UWN8
Protein name: Serine protease inhibitor Kazal-type 6